Pathway: Pentose phosphate pathway - Leucobacter allii
KEGG pathway lall00030
Organism: Leucobacter allii (Prokaryotes > Bacteria > Actinomycetota > Leucobacter)
Projected from a reference pathway through KEGG orthologs, so not all of it need apply to this organism.
Class: Metabolism > Carbohydrate metabolism

The pentose phosphate pathway is a process of glucose turnover that produces NADPH as reducing equivalents and pentoses as essential parts of nucleotides. There are two different phases in the pathway. One is irreversible oxidative phase in which glucose-6P is converted to ribulose-5P by oxidative decarboxylation, and NADPH is generated. The other is reversible non-oxidative phase in which phosphorylated sugars are interconverted to generate xylulose-5P, ribulose-5P, and ribose-5P. Phosphoribosyl pyrophosphate (PRPP) formed from ribose-5P is an activated compound used in the biosynthesis of histidine and purine/pyrimidine nucleotides. This pathway map also shows the Entner-Doudoroff pathway where 6-P-gluconate is dehydrated and then cleaved into pyruvate and glyceraldehyde-3P.

Pentose phosphate pathway (Pentose phosphate cycle) (module M00004, complete in this genome):
(1) beta-D-Glucose 6-phosphate => D-Glucono-1,5-lactone 6-phosphate. beta-D-Glucose 6-phosphate + NADP+ <=> D-Glucono-1,5-lactone 6-phosphate + NADPH + H+ (R02736, EC 1.1.1.363, 1.1.1.49). Catalysed by glucose-6-phosphate 1-dehydrogenase: zwf (MUN78_06570). Alternatively: beta-D-Glucose 6-phosphate + NAD+ <=> D-Glucono-1,5-lactone 6-phosphate + NADH + H+ (R10907, EC 1.1.1.363). Catalysed by glucose-6-phosphate 1-dehydrogenase: zwf.
(2) D-Glucono-1,5-lactone 6-phosphate => 6-Phospho-D-gluconate. D-Glucono-1,5-lactone 6-phosphate + H2O <=> 6-Phospho-D-gluconate (R02035, EC 3.1.1.31). Catalysed by 6-phosphogluconolactonase: pgl (MUN78_06555).
(3) 6-Phospho-D-gluconate => D-Ribulose 5-phosphate. 6-Phospho-D-gluconate + NADP+ <=> D-Ribulose 5-phosphate + CO2 + NADPH + H+ (R01528, EC 1.1.1.44). Catalysed by 6-phosphogluconate dehydrogenase: gndA (MUN78_06560). Alternatively: 6-Phospho-D-gluconate + NAD+ <=> D-Ribulose 5-phosphate + CO2 + NADH + H+ (R10221, EC 1.1.1.343). Catalysed by 6-phosphogluconate dehydrogenase: gndA.
(4) D-Ribulose 5-phosphate <=> D-Xylulose 5-phosphate (R01529, EC 5.1.3.1). Catalysed by ribulose-phosphate 3-epimerase: rpe (MUN78_05970).
(5) From the product of step 3: D-Ribulose 5-phosphate <=> D-Ribose 5-phosphate. D-Ribose 5-phosphate <=> D-Ribulose 5-phosphate (R01056, EC 5.3.1.6). Catalysed by ribose 5-phosphate isomerase B: MUN78_08420.
(6) D-Ribose 5-phosphate + D-Xylulose 5-phosphate <=> Sedoheptulose 7-phosphate + D-Glyceraldehyde 3-phosphate. Sedoheptulose 7-phosphate + D-Glyceraldehyde 3-phosphate <=> D-Ribose 5-phosphate + D-Xylulose 5-phosphate (R01641, EC 2.2.1.1). Catalysed by transketolase: MUN78_00660, MUN78_00665, MUN78_03155, MUN78_03160, MUN78_03255, MUN78_03260, tkt (MUN78_06610).
(7) Sedoheptulose 7-phosphate + D-Glyceraldehyde 3-phosphate <=> D-Erythrose 4-phosphate + D-Fructose 6-phosphate (R08575, EC 2.2.1.2). Catalysed by transaldolase: tal (MUN78_06615).
(8) D-Erythrose 4-phosphate + D-Xylulose 5-phosphate <=> D-Fructose 6-phosphate + D-Glyceraldehyde 3-phosphate. D-Fructose 6-phosphate + D-Glyceraldehyde 3-phosphate <=> D-Erythrose 4-phosphate + D-Xylulose 5-phosphate (R01067, EC 2.2.1.1). Catalysed by transketolase: MUN78_00660, MUN78_00665, MUN78_03155, MUN78_03160, MUN78_03255, MUN78_03260, tkt.
(9) D-Fructose 6-phosphate <=> alpha-D-Glucose 6-phosphate. alpha-D-Glucose 6-phosphate <=> D-Fructose 6-phosphate (R13199, EC 5.3.1.9). Catalysed by glucose-6-phosphate isomerase: MUN78_06620; glucose-6-phosphate isomerase, archaeal: MUN78_03285.
(10) alpha-D-Glucose 6-phosphate <=> beta-D-Glucose 6-phosphate (R02739, EC 5.3.1.9). Catalysed by glucose-6-phosphate isomerase: MUN78_06620; glucose-6-phosphate isomerase, archaeal: MUN78_03285.

Formaldehyde assimilation, ribulose monophosphate pathway (module M00345, partly present):
(1) D-Ribulose 5-phosphate + Formaldehyde <=> D-arabino-Hex-3-ulose 6-phosphate. Reaction R05338. No gene is listed for this step.
(2) D-arabino-Hex-3-ulose 6-phosphate <=> D-Fructose 6-phosphate. Reaction R05339. No gene is listed for this step.
(3) D-Fructose 6-phosphate => D-Fructose 1,6-bisphosphate. ATP + D-Fructose 6-phosphate <=> ADP + D-Fructose 1,6-bisphosphate (R00756, EC 2.7.1.11). Catalysed by ATP-dependent phosphofructokinase / diphosphate-dependent phosphofructokinase: MUN78_02450.
(4) D-Fructose 1,6-bisphosphate <=> D-Glyceraldehyde 3-phosphate. D-Fructose 1,6-bisphosphate <=> Glycerone phosphate + D-Glyceraldehyde 3-phosphate (R01068, EC 4.1.2.13). Catalysed by fructose-bisphosphate aldolase, class II: fbaA (MUN78_11045).

Further reactions:
  2-Dehydro-3-deoxy-6-phospho-D-gluconate <=> D-Glyceraldehyde 3-phosphate + Pyruvate (R05605, EC 4.1.2.14). Catalysed by 2-dehydro-3-deoxyphosphogluconate aldolase / (4S)-4-hydroxy-2-oxoglutarate aldolase: eda (MUN78_03280), MUN78_03535.
  D-Ribose 5-phosphate <=> 5-Phospho-alpha-D-ribose 1-diphosphate. ATP + D-Ribose 5-phosphate <=> AMP + 5-Phospho-alpha-D-ribose 1-diphosphate (R01049, EC 2.7.6.1). Catalysed by ribose-phosphate pyrophosphokinase: MUN78_09875.
  2-Dehydro-3-deoxy-D-gluconate => 2-Dehydro-3-deoxy-6-phospho-D-gluconate. ATP + 2-Dehydro-3-deoxy-D-gluconate <=> ADP + 2-Dehydro-3-deoxy-6-phospho-D-gluconate (R01541, EC 2.7.1.45). Catalysed by 2-dehydro-3-deoxygluconokinase: MUN78_03540.
  D-Fructose 6-phosphate <=> D-Fructose 1,6-bisphosphate. Diphosphate + D-Fructose 6-phosphate <=> Orthophosphate + D-Fructose 1,6-bisphosphate (R00764, EC 2.7.1.90). Catalysed by ATP-dependent phosphofructokinase / diphosphate-dependent phosphofructokinase: MUN78_02450.
  D-Fructose 1,6-bisphosphate => D-Fructose 6-phosphate. D-Fructose 1,6-bisphosphate + H2O <=> D-Fructose 6-phosphate + Orthophosphate (R00762, EC 3.1.3.11). Catalysed by fructose-1,6-bisphosphatase II: glpX (MUN78_11040).
  alpha-D-Glucose 6-phosphate <=> beta-D-Fructose 6-phosphate (R02740, EC 5.3.1.9). Catalysed by glucose-6-phosphate isomerase: MUN78_06620; glucose-6-phosphate isomerase, archaeal: MUN78_03285.
  D-Ribose <=> D-Ribose 5-phosphate. ATP + D-Ribose <=> ADP + D-Ribose 5-phosphate (R01051, EC 2.7.1.15). Catalysed by ribokinase: MUN78_08690, MUN78_10390.
  alpha-D-Ribose 1-phosphate <=> D-Ribose 5-phosphate (R01057, EC 5.4.2.2). Catalysed by phosphoglucomutase: MUN78_13590.
  2-Deoxy-D-ribose 5-phosphate <=> D-Glyceraldehyde 3-phosphate. 2-Deoxy-D-ribose 5-phosphate <=> D-Glyceraldehyde 3-phosphate + Acetaldehyde (R01066, EC 4.1.2.4). Catalysed by deoxyribose-phosphate aldolase: deoC (MUN78_09350).
  Deoxyribose <=> 2-Deoxy-D-ribose 5-phosphate. 2-Deoxy-D-ribose 5-phosphate + ADP <=> Deoxyribose + ATP (R02750, EC 2.7.1.15). Catalysed by ribokinase: MUN78_08690, MUN78_10390.

Modules complete in this genome:
  Pentose phosphate pathway (Pentose phosphate cycle) (M00004)
  PRPP biosynthesis, ribose-5P => PRPP (M00005)
  Pentose phosphate pathway, oxidative phase, glucose-6P => ribulose-5P (M00006)
  Pentose phosphate pathway, non-oxidative phase, fructose-6P => ribose-5P (M00007)
